Organism: Cenchrus purpureus
Source: MapMan bin assignment (PLAZA 5.0)

Genes assigned to this bin (4):
GWHGAORA042353, GWHGAORA011673, GWHGAORA011674, GWHGAORA042352

MapMan bin: Carbohydrate metabolism > fermentation > acetic acid biosynthesis > alcohol dehydrogenase (ADH)
Identifier: 3.11.1.2
Parent bin: Carbohydrate metabolism > fermentation > acetic acid biosynthesis
